Protein glycosylation in Pseudocohnilembus persalinus

Class: Protein modification. Proteins placed by automatic annotation (unreviewed entries).

Member: dolichyl-phosphate beta-D-mannosyltransferase (EC 2.4.1.83). Genes: PPERSA_06912 (A0A0V0QYP2)
  a di-trans,poly-cis-dolichyl phosphate + GDP-alpha-D-mannose = a di-trans,poly-cis-dolichyl beta-D-mannosyl phosphate + GDP [RHEA:21184]
Member: dolichyl-diphosphooligosaccharide--protein glycotransferase (EC 2.4.99.18). Genes: PPERSA_08260 (A0A0V0QG36)
  a di-trans,poly-cis-dolichyl diphosphooligosaccharide + L-asparaginyl-[protein] = N(4)-(oligosaccharide-(1->4)-N-acetyl-beta-D-glucosaminyl-(1->4)-N-acetyl-beta-D-glucosaminyl)-L-asparaginyl-[protein] + a di-trans,poly-cis-dolichyl diphosphate + H(+) [RHEA:22980]
Member: GDP-Man:Man1GlcNAc2-PP-dolichol alpha-1,3-mannosyltransferase (EC 2.4.1.132); GDP-Man:Man2GlcNAc2-PP-dolichol alpha-1,6-mannosyltransferase (EC 2.4.1.257). Genes: PPERSA_00776 (A0A0V0Q9T0)
  a beta-D-Man-(1->4)-beta-D-GlcNAc-(1->4)-alpha-D-GlcNAc-diphospho-di-trans,poly-cis-dolichol + GDP-alpha-D-mannose = an alpha-D-Man-(1->3)-beta-D-Man-(1->4)-beta-D-GlcNAc-(1->4)-alpha-D-GlcNAc-diphospho-di-trans,poly-cis-dolichol + GDP + H(+) [RHEA:29515]
  an alpha-D-Man-(1->3)-beta-D-Man-(1->4)-beta-D-GlcNAc-(1->4)-alpha-D-GlcNAc-diphospho-di-trans,poly-cis-dolichol + GDP-alpha-D-mannose = an alpha-D-Man-(1->3)-[alpha-D-Man-(1->6)]-beta-D-Man-(1->4)-beta-D-GlcNAc-(1->4)-alpha-D-GlcNAc-diphospho-di-trans,poly-cis-dolichol + GDP + H(+) [RHEA:29519]
Other members. Genes: PPERSA_03909 (A0A0V0Q9A5), PPERSA_10581 (A0A0V0Q9I9), PPERSA_04096 (A0A0V0QKX8), PPERSA_11426 (A0A0V0QPR3)
